Cell cycle organisation > organellar DNA replication > DNA recombination > Holliday junction resolvase (MOC1)
Lotus japonicus, MapMan bin assignment (PLAZA 5.0)

Identifier: 13.5.7.3
Parent bin: Cell cycle organisation > organellar DNA replication > DNA recombination

Genes assigned to this bin (1):
- Lj6g0021242
